D-glucarate degradation in Lacisediminihabitans profunda

Class: Carbohydrate acid metabolism. Proteins placed by automatic annotation (unreviewed entries).

Sub-pathway: 2,5-dioxopentanoate from D-glucarate
Step 2 of 2: 5-dehydro-4-deoxyglucarate dehydratase (EC 4.2.1.41). Genes: FVP33_04715 (A0A5C8UQP0)
  5-dehydro-4-deoxy-D-glucarate + H(+) = 2,5-dioxopentanoate + CO2 + H2O [RHEA:24608]
